RNA processing > organelle machinery > post-transcriptional gene expression regulation > plastidial mRNA processing factor (CRP1)
Cenchrus purpureus, MapMan bin assignment (PLAZA 5.0)

Identifier: 16.11.5.2
Parent bin: RNA processing > organelle machinery > post-transcriptional gene expression regulation

Genes assigned to this bin (2):
- GWHGAORA006726
- GWHGAORA049068
